Tetrahydrofolate interconversion in Shewanella canadensis

Class: One-carbon metabolism. Proteins placed by automatic annotation (unreviewed entries).

Member: glycine hydroxymethyltransferase (EC 2.1.2.1). Genes: glyA (EKG38_12430, A0A431WS16)
  (6R)-5,10-methylene-5,6,7,8-tetrahydrofolate + glycine + H2O = (6S)-5,6,7,8-tetrahydrofolate + L-serine [RHEA:15481]
Member: methylenetetrahydrofolate reductase (NADH) (EC 1.5.1.54); methylenetetrahydrofolate reductase [NAD(P)H] (EC 1.5.1.20). Genes: EKG38_17035 (A0A3S0KT12)
  (6S)-5-methyl-5,6,7,8-tetrahydrofolate + NAD(+) = (6R)-5,10-methylene-5,6,7,8-tetrahydrofolate + NADH + H(+) [RHEA:19821]
Member: formate--tetrahydrofolate ligase (EC 6.3.4.3). Genes: fhs (EKG38_00950, A0A431WYQ9)
  (6S)-5,6,7,8-tetrahydrofolate + formate + ATP = (6R)-10-formyltetrahydrofolate + ADP + phosphate [RHEA:20221]
Member: methenyltetrahydrofolate cyclohydrolase (EC 3.5.4.9); methylenetetrahydrofolate dehydrogenase (NADP(+)) (EC 1.5.1.5). Genes: folD (EKG38_13770, A0A431WSS5)
  (6R)-5,10-methenyltetrahydrofolate + H2O = (6R)-10-formyltetrahydrofolate + H(+) [RHEA:23700]
  (6R)-5,10-methylene-5,6,7,8-tetrahydrofolate + NADP(+) = (6R)-5,10-methenyltetrahydrofolate + NADPH [RHEA:22812]
